AGORA2 Bacteroides acidifaciens ERR2221207: Alanine and aspartate metabolism
Organism: Bacteroides acidifaciens ERR2221207
8 reactions and 10 genes.

1. Alanine dehydrogenase (EC 1.4.1.1)
   L-alanine + H2O + NAD+ <=> H+ + NADH + Ammonium + Pyruvate  (cytosol)
   Genes: ERR2221207.contigs.RAST.CDS.2544

2. Alanine Racemase, EC 5.1.1.1
   L-alanine <=> D-alanine  (cytosol)
   Genes: ERR2221207.contigs.RAST.CDS.2316

3. D-alanine--D-alanine ligase (EC 6.3.2.4)
   2 D-alanine + ATP => ADP + D-Alanyl-D-alanine + H+ + phosphate  (cytosol)

4. Argininosuccinate Synthase, EC 6.3.4.5
   L-aspartate + ATP + L-citrulline => AMP + N(omega)-(L-Arginino)succinate + H+ + Diphosphate  (cytosol)
   Genes: ERR2221207.contigs.RAST.CDS.3872

5. Argininosuccinate Lyase, EC 4.3.2.1
   N(omega)-(L-Arginino)succinate <=> L-arginine + Fumarate  (cytosol)
   Genes: ERR2221207.contigs.RAST.CDS.3882

6. Asparagine Synthase (Glutamine-Hydrolysing), EC 6.3.5.4
   L-aspartate + ATP + L-glutamine + H2O => AMP + L-asparagine + L-glutamate + H+ + Diphosphate  (cytosol)
   Genes: ERR2221207.contigs.RAST.CDS.3402

7. Aspartate Transaminase, EC 2.6.1.1
   2-Oxoglutarate + L-aspartate <=> L-glutamate + Oxaloacetate  (cytosol)
   Genes: ERR2221207.contigs.RAST.CDS.1351 or ERR2221207.contigs.RAST.CDS.2174 or ERR2221207.contigs.RAST.CDS.1209 or ERR2221207.contigs.RAST.CDS.2531

8. asparagine synthetase, EC 6.3.1.1
   L-aspartate + ATP + Ammonium => AMP + L-asparagine + H+ + Diphosphate  (cytosol)
   Genes: ERR2221207.contigs.RAST.CDS.3255

Genes: ERR2221207.contigs.RAST.CDS.2544, ERR2221207.contigs.RAST.CDS.2316, ERR2221207.contigs.RAST.CDS.3882, ERR2221207.contigs.RAST.CDS.3872, ERR2221207.contigs.RAST.CDS.3402, ERR2221207.contigs.RAST.CDS.3255, ERR2221207.contigs.RAST.CDS.1351, ERR2221207.contigs.RAST.CDS.2174, ERR2221207.contigs.RAST.CDS.1209, ERR2221207.contigs.RAST.CDS.2531